Cell wall organisation > pectin > homogalacturonan
Petunia axillaris, MapMan bin assignment (PLAZA 5.0)

Identifier: 21.3.1
Parent bin: Cell wall organisation > pectin
Child terms with annotated genes: Cell wall organisation > pectin > homogalacturonan > biosynthesis (8); Cell wall organisation > pectin > homogalacturonan > modification and degradation (83)

Cell wall organisation > pectin > homogalacturonan > biosynthesis (8):
Peaxi162Scf00003g02932, Peaxi162Scf00008g01716, Peaxi162Scf00016g03350, Peaxi162Scf00021g00921, Peaxi162Scf00096g01837, Peaxi162Scf00374g00724, Peaxi162Scf00988g00018, Peaxi162Scf01161g00326

Cell wall organisation > pectin > homogalacturonan > modification and degradation (83):
Peaxi162Scf00001g00373, Peaxi162Scf00001g03910, Peaxi162Scf00003g05386, Peaxi162Scf00012g00179, Peaxi162Scf00012g01814, Peaxi162Scf00013g00287, Peaxi162Scf00013g00288, Peaxi162Scf00013g02711, Peaxi162Scf00016g00624, Peaxi162Scf00020g01818, Peaxi162Scf00036g00192, Peaxi162Scf00036g00193, Peaxi162Scf00036g02020, Peaxi162Scf00037g00333, Peaxi162Scf00037g01522, Peaxi162Scf00038g02252, Peaxi162Scf00038g02343, Peaxi162Scf00047g00636, Peaxi162Scf00053g02314, Peaxi162Scf00054g02320, Peaxi162Scf00065g01214, Peaxi162Scf00065g01216, Peaxi162Scf00071g00536, Peaxi162Scf00083g01219, Peaxi162Scf00089g00132,
Peaxi162Scf00110g00715, Peaxi162Scf00110g00720, Peaxi162Scf00126g00107, Peaxi162Scf00138g00716, Peaxi162Scf00140g01335, Peaxi162Scf00140g01342, Peaxi162Scf00140g01345, Peaxi162Scf00149g00518, Peaxi162Scf00167g01016, Peaxi162Scf00167g01017, Peaxi162Scf00174g00026, Peaxi162Scf00223g01211, Peaxi162Scf00241g00419, Peaxi162Scf00241g00524, Peaxi162Scf00247g00320, Peaxi162Scf00320g00013, Peaxi162Scf00322g00039, Peaxi162Scf00328g00119, Peaxi162Scf00328g01110, Peaxi162Scf00363g00522, Peaxi162Scf00368g00919, Peaxi162Scf00376g00215, Peaxi162Scf00384g01214, Peaxi162Scf00393g00066, Peaxi162Scf00399g00041,
Peaxi162Scf00399g00410, Peaxi162Scf00427g00114, Peaxi162Scf00439g00529, Peaxi162Scf00450g00859, Peaxi162Scf00452g00005, Peaxi162Scf00452g00008, Peaxi162Scf00454g00415, Peaxi162Scf00534g00058, Peaxi162Scf00583g00111, Peaxi162Scf00583g00122, Peaxi162Scf00600g00057, Peaxi162Scf00612g00023, Peaxi162Scf00618g00418, Peaxi162Scf00646g00325, Peaxi162Scf00646g00513, Peaxi162Scf00646g00514, Peaxi162Scf00685g00121, Peaxi162Scf00717g00314, Peaxi162Scf00750g00056, Peaxi162Scf00750g00057, Peaxi162Scf00750g00412, Peaxi162Scf00770g00029, Peaxi162Scf00771g00010, Peaxi162Scf00872g00039, Peaxi162Scf00901g00417,
Peaxi162Scf00944g00026, Peaxi162Scf00954g00006, Peaxi162Scf01107g00001, Peaxi162Scf01130g00019, Peaxi162Scf01160g00141, Peaxi162Scf01441g00017, Peaxi162Scf03375g00003, Peaxi162Scf31034g00001
